Pentose phosphate pathway in Caldivirga maquilingensis IC-167
Subsystem of KBase model GCF_000018305.1, a genome-scale metabolic model of Caldivirga maquilingensis IC-167. It holds 11 reactions and 13 genes.
The model file names no subsystems; reactions are grouped by the subsystem or pathway that their identifiers have in BiGG, VMH, KEGG or MetaCyc, so a group may be only a fragment of its pathway.

- NAD + beta-D-Glucose <=> NADH + H+ + Gluconolactone in the cytosol. beta-D-Glucose:NAD+ 1-oxoreductase (EC 1.1.1.118, 1.1.1.47), encoded by CMAQ_RS06695 and CMAQ_RS08815. KEGG R01520.
- NADP + beta-D-Glucose <=> NADPH + H+ + Gluconolactone in the cytosol. beta-D-Glucose:NADP+ 1-oxoreductase (EC 1.1.1.119, 1.1.1.47), encoded by CMAQ_RS06695 and CMAQ_RS08815. KEGG R01521.
- H2O + Gluconolactone => H+ + GLCN in the cytosol. D-Glucono-1,5-lactone lactonohydrolase (EC 3.1.1.17), encoded by CMAQ_RS00390 and CMAQ_RS01235. KEGG R01519.
- GLCN => H2O + 2-keto-3-deoxygluconate in the cytosol. D-gluconate hydro-lyase (2-dehydro-3-deoxy-D-gluconate-forming) (EC 4.2.1.140, 4.2.1.39), encoded by CMAQ_RS00795 and CMAQ_RS00380. KEGG R01538.
- ATP + D-Ribose <=> ADP + H+ + ribose-5-phosphate in the cytosol. ATP:D-ribose 5-phosphotransferase (EC 2.7.1.15), encoded by CMAQ_RS02035 and CMAQ_RS01680 and CMAQ_RS00765. KEGG R01051.
- ribose-5-phosphate <=> D-Ribulose5-phosphate in the cytosol. D-ribose-5-phosphate aldose-ketose-isomerase (EC 5.3.1.6), encoded by rpiA. KEGG R01056.
- Formaldehyde + D-Ribulose5-phosphate <=> D-arabino-6-Phospho-hex-3-ulose in the cytosol. D-arabino-hex-3-ulose-6-phosphate formaldehyde-lyase (D-ribulose-5-phosphate-forming) (EC 4.1.2.43), encoded by CMAQ_RS09635. KEGG R05338.
- ATP + ribose-5-phosphate <=> AMP + H+ + PRPP in the cytosol. ATP:D-ribose-5-phosphate diphosphotransferase (EC 2.7.6.1), encoded by prs. KEGG R01049.
- Glyceraldehyde3-phosphate + Sedoheptulose7-phosphate <=> ribose-5-phosphate + D-Xylulose5-phosphate in the cytosol. Sedoheptulose-7-phosphate:D-glyceraldehyde-3-phosphate glycolaldehyde transferase (EC 2.2.1.1), encoded by CMAQ_RS04130. KEGG R01641.
- D-Xylulose5-phosphate => D-Ribulose5-phosphate in the cytosol. D-Ribulose-5-phosphate 3-epimerase (EC 5.1.3.1), no gene assigned. KEGG R01529.
- ADP + H+ + deoxyribose-5-phosphate <=> ATP + Thyminose in the cytosol. Deoxyribokinase (EC 2.7.1.15), encoded by CMAQ_RS02035 and CMAQ_RS01680 and CMAQ_RS00765. KEGG R02750.